A KEGG organism pathway
Organism: Stigmatella aurantiaca (Prokaryotes > Bacteria > Myxococcota > Stigmatella)
Derived from the reference map by orthology, which does not show that the pathway is active here.

[Reactions]
* 1D-myo-Inositol 3-phosphate => myo-Inositol. 1D-myo-Inositol 3-phosphate + H2O <=> myo-Inositol + Orthophosphate (R01187, EC 3.1.3.25). Catalysed by myo-inositol-1(or 4)-monophosphatase: suhB (STAUR_2680).
* 1-Phosphatidyl-D-myo-inositol => Inositol 1-phosphate. 1-Phosphatidyl-D-myo-inositol + H2O <=> Inositol 1-phosphate + 1,2-Diacyl-sn-glycerol (R03332, EC 3.1.4.3). Catalysed by phospholipase C: STAUR_3495.
* Inositol 1-phosphate => myo-Inositol. Inositol 1-phosphate + H2O <=> myo-Inositol + Orthophosphate (R01185, EC 3.1.3.25). Catalysed by myo-inositol-1(or 4)-monophosphatase: suhB.
* myo-Inositol 4-phosphate => myo-Inositol. myo-Inositol 4-phosphate + H2O <=> myo-Inositol + Orthophosphate (R01186, EC 3.1.3.25). Catalysed by myo-inositol-1(or 4)-monophosphatase: suhB.
* Phytic acid => D-myo-Inositol 1,2,4,5,6-pentakisphosphate. Phytic acid + H2O <=> D-myo-Inositol 1,2,4,5,6-pentakisphosphate + Orthophosphate (R03371, EC 3.1.3.8). Catalysed by 3-phytase: STAUR_6034.
* D-Glucose 6-phosphate <=> 1D-myo-Inositol 3-phosphate (R07324, EC 5.5.1.4). Catalysed by myo-inositol-1-phosphate synthase: STAUR_3307, STAUR_7982.

This pathway is Inositol phosphate metabolism - Stigmatella aurantiaca.
KEGG pathway sur00562
Class: Metabolism > Carbohydrate metabolism
